One subsystem of Citrobacter_braakii_strain_FDAARGOS_638_strain_Not_applicable_SEED_model (emmamglass/reconstructor), a genome-scale metabolic model of Citrobacter braakii: 3 reactions and 6 genes.
The model file names no subsystems; reactions are grouped by the subsystem or pathway that their identifiers have in BiGG, VMH, KEGG or MetaCyc, so a group may be only a fragment of its pathway.

1. 4-hydroxy-5-phenyltetrahydro-1,3-oxazin-2-one:NAD+ oxidoreductase, EC 1.1.1.1
   NAD + 4-Hydroxy-5-phenyltetrahydro-1,3-oxazin-2-one <-> NADH + H+ + 5-Phenyl-1,3-oxazinane-2,4-dione  (cytosol_0)
   Genes: fig|57706.84.peg.3965 or fig|57706.84.peg.3456 or fig|57706.84.peg.1886 or fig|57706.84.peg.3613 or fig|57706.84.peg.1134 or fig|57706.84.peg.3816

2. alcophosphamide:NAD+ oxidoreductase, EC 1.1.1.1
   NADH + H+ + Aldophosphamide <-> NAD + Alcophosphamide  (cytosol_0)
   Genes: fig|57706.84.peg.3456 or fig|57706.84.peg.3965 or fig|57706.84.peg.3816 or fig|57706.84.peg.1134 or fig|57706.84.peg.3613 or fig|57706.84.peg.1886

3. 2-phenyl-1,3-propanediol monocarbamate:NAD+ oxidoreductase, EC 1.1.1.1
   NAD + 2-Phenyl-1,3-propanediol monocarbamate <-> NADH + H+ + 3-Carbamoyl-2-phenylpropionaldehyde  (cytosol_0)
   Genes: fig|57706.84.peg.1886 or fig|57706.84.peg.3613 or fig|57706.84.peg.1134 or fig|57706.84.peg.3816 or fig|57706.84.peg.3965 or fig|57706.84.peg.3456

Subsystem: Drug metabolism - cytochrome P450